Pathway: Purine metabolism - Salinigranum rubrum
KEGG pathway srub00230
Organism: Salinigranum rubrum (Prokaryotes > Archaea > Methanobacteriota > Salinigranum)
The steps and any description are KEGG's general ones. This genome's genes are matched to them by orthology.
Class: Metabolism > Nucleotide metabolism

## Adenine ribonucleotide biosynthesis, IMP => ADP,ATP (module M00049, complete in this genome)
(1) IMP => N6-(1,2-Dicarboxyethyl)-AMP. GTP + IMP + L-Aspartate <=> GDP + Orthophosphate + N6-(1,2-Dicarboxyethyl)-AMP (R01135, EC 6.3.4.4). Catalysed by adenylosuccinate synthase: C2R22_07230.
(2) N6-(1,2-Dicarboxyethyl)-AMP => AMP. N6-(1,2-Dicarboxyethyl)-AMP <=> Fumarate + AMP (R01083, EC 4.3.2.2). Catalysed by adenylosuccinate lyase: C2R22_07010.
(3) AMP <=> ADP. ATP + AMP <=> 2 ADP (R00127, EC 2.7.4.3). Catalysed by adenylate kinase: C2R22_14465; adenylate kinase: C2R22_08270.
(4) ADP <=> ATP. ATP + NDP <=> ADP + Nucleoside triphosphate (R00331, EC 2.7.4.6). Catalysed by nucleoside-diphosphate kinase: C2R22_12355.

## De novo purine biosynthesis, PRPP + glutamine => IMP (module M00048, partly present)
(1) 5-Phospho-alpha-D-ribose 1-diphosphate + L-Glutamine => 5-Phosphoribosylamine. 5-Phosphoribosylamine + Diphosphate + L-Glutamate <=> L-Glutamine + 5-Phospho-alpha-D-ribose 1-diphosphate + H2O (R01072, EC 2.4.2.14). Catalysed by amidophosphoribosyltransferase: purF (C2R22_12230).
(2) 5-Phosphoribosylamine => 5'-Phosphoribosylglycinamide. Reaction R04144. No gene is listed for this step.
(3) 5'-Phosphoribosylglycinamide => 5'-Phosphoribosyl-N-formylglycinamide. 10-Formyltetrahydrofolate + 5'-Phosphoribosylglycinamide <=> Tetrahydrofolate + 5'-Phosphoribosyl-N-formylglycinamide (R04325, EC 2.1.2.2). Catalysed by phosphoribosylglycinamide/phosphoribosylaminoimidazolecarboxamide formyltransferase: C2R22_07015.
(4) 5'-Phosphoribosyl-N-formylglycinamide => 2-(Formamido)-N1-(5'-phosphoribosyl)acetamidine. ATP + 5'-Phosphoribosyl-N-formylglycinamide + L-Glutamine + H2O <=> ADP + Orthophosphate + 2-(Formamido)-N1-(5'-phosphoribosyl)acetamidine + L-Glutamate (R04463, EC 6.3.5.3). Catalysed by phosphoribosylformylglycinamidine synthase subunit PurS: C2R22_18195; phosphoribosylformylglycinamidine synthase subunit PurQ / glutaminase: C2R22_18200; phosphoribosylformylglycinamidine synthase subunit PurL: purL (C2R22_06630).
(5) 2-(Formamido)-N1-(5'-phosphoribosyl)acetamidine => Aminoimidazole ribotide. ATP + 2-(Formamido)-N1-(5'-phosphoribosyl)acetamidine <=> ADP + Orthophosphate + Aminoimidazole ribotide (R04208, EC 6.3.3.1). Catalysed by phosphoribosylformylglycinamidine cyclo-ligase: C2R22_09630.
(6) Aminoimidazole ribotide => 5-Carboxyamino-1-(5-phospho-D-ribosyl)imidazole. ATP + Aminoimidazole ribotide + HCO3- <=> ADP + Orthophosphate + 5-Carboxyamino-1-(5-phospho-D-ribosyl)imidazole (R07404, EC 6.3.4.18). Catalysed by 5-(carboxyamino)imidazole ribonucleotide synthase: C2R22_06210.
(7) 5-Carboxyamino-1-(5-phospho-D-ribosyl)imidazole <=> 1-(5-Phospho-D-ribosyl)-5-amino-4-imidazolecarboxylate (R07405, EC 5.4.99.18). Catalysed by 5-(carboxyamino)imidazole ribonucleotide mutase: purE (C2R22_06215).
(8) 1-(5-Phospho-D-ribosyl)-5-amino-4-imidazolecarboxylate <=> 1-(5'-Phosphoribosyl)-5-amino-4-(N-succinocarboxamide)-imidazole. ATP + 1-(5-Phospho-D-ribosyl)-5-amino-4-imidazolecarboxylate + L-Aspartate <=> ADP + Orthophosphate + 1-(5'-Phosphoribosyl)-5-amino-4-(N-succinocarboxamide)-imidazole (R04591, EC 6.3.2.6). Catalysed by phosphoribosylaminoimidazole-succinocarboxamide synthase: C2R22_17175.
(9) 1-(5'-Phosphoribosyl)-5-amino-4-(N-succinocarboxamide)-imidazole <=> 1-(5'-Phosphoribosyl)-5-amino-4-imidazolecarboxamide. 1-(5'-Phosphoribosyl)-5-amino-4-(N-succinocarboxamide)-imidazole <=> Fumarate + 1-(5'-Phosphoribosyl)-5-amino-4-imidazolecarboxamide (R04559, EC 4.3.2.2). Catalysed by adenylosuccinate lyase: C2R22_07010.
(10) 1-(5'-Phosphoribosyl)-5-amino-4-imidazolecarboxamide => 1-(5'-Phosphoribosyl)-5-formamido-4-imidazolecarboxamide. 10-Formyltetrahydrofolate + 1-(5'-Phosphoribosyl)-5-amino-4-imidazolecarboxamide <=> Tetrahydrofolate + 1-(5'-Phosphoribosyl)-5-formamido-4-imidazolecarboxamide (R04560, EC 2.1.2.3). Catalysed by phosphoribosylglycinamide/phosphoribosylaminoimidazolecarboxamide formyltransferase: C2R22_07015.
(11) 1-(5'-Phosphoribosyl)-5-formamido-4-imidazolecarboxamide <=> IMP. IMP + H2O <=> 1-(5'-Phosphoribosyl)-5-formamido-4-imidazolecarboxamide (R01127, EC 3.5.4.10). Catalysed by IMP cyclohydrolase: C2R22_20620.

## Guanine ribonucleotide biosynthesis, IMP => GDP,GTP (module M00050, partly present)
(1) IMP => Xanthosine 5'-phosphate. IMP + NAD+ + H2O <=> Xanthosine 5'-phosphate + NADH + H+ (R01130, EC 1.1.1.205). Catalysed by IMP dehydrogenase: C2R22_08095.
(2) Xanthosine 5'-phosphate => GMP. ATP + Xanthosine 5'-phosphate + Ammonia <=> AMP + Diphosphate + GMP (R01230, EC 6.3.5.2). Catalysed by GMP synthase (glutamine-hydrolysing): C2R22_02190, C2R22_03930, C2R22_16170, C2R22_18415, C2R22_18625. Alternatively: ATP + Xanthosine 5'-phosphate + L-Glutamine + H2O <=> AMP + Diphosphate + GMP + L-Glutamate (R01231, EC 6.3.5.2). Catalysed by GMP synthase (glutamine-hydrolysing): C2R22_02190, C2R22_03930, C2R22_16170, C2R22_18415, C2R22_18625.
(3) GMP <=> GDP. Reaction R00332. No gene is listed for this step.
(4) GDP <=> GTP. ATP + GDP <=> ADP + GTP (R00330, EC 2.7.4.6). Catalysed by nucleoside-diphosphate kinase: C2R22_12355.

## Deoxyribonucleotide biosynthesis, ADP/GDP/CDP/UDP => dATP/dGTP/dCTP/dUTP (module M00053, partly present)
(1) ADP => dADP. dADP + Thioredoxin disulfide + H2O <=> Thioredoxin + ADP (R02017, EC 1.17.4.1). Catalysed by ribonucleoside-diphosphate reductase alpha chain: C2R22_15175.
(2) dADP <=> dATP. ATP + dADP <=> ADP + dATP (R01137, EC 2.7.4.6). Catalysed by nucleoside-diphosphate kinase: C2R22_12355.
(3) New starting compound: GDP => dGDP. dGDP + Thioredoxin disulfide + H2O <=> GDP + Thioredoxin (R02019, EC 1.17.4.1). Catalysed by ribonucleoside-diphosphate reductase alpha chain: C2R22_15175.
(4) dGDP <=> dGTP. ATP + dGDP <=> ADP + dGTP (R01857, EC 2.7.4.6). Catalysed by nucleoside-diphosphate kinase: C2R22_12355.
(5) New starting compound: CDP => dCDP. dCDP + Thioredoxin disulfide + H2O <=> Thioredoxin + CDP (R02024, EC 1.17.4.1). Catalysed by ribonucleoside-diphosphate reductase alpha chain: C2R22_15175.
(6) dCDP => dCTP. ATP + dCDP <=> ADP + dCTP (R02326, EC 2.7.4.6). Catalysed by nucleoside-diphosphate kinase: C2R22_12355.
(7) New starting compound: UDP => dUDP. dUDP + Thioredoxin disulfide + H2O <=> Thioredoxin + UDP (R02018, EC 1.17.4.1). Catalysed by ribonucleoside-diphosphate reductase alpha chain: C2R22_15175.
(8) dUDP => dUTP. ATP + dUDP <=> ADP + dUTP (R02331, EC 2.7.4.6). Catalysed by nucleoside-diphosphate kinase: C2R22_12355.

## Further reactions
IMP => Inosine. IMP + H2O <=> Inosine + Orthophosphate (R01126, EC 3.1.3.5). Catalysed by 5'/3'-nucleotidase: surE (C2R22_08370).
AMP => Adenosine. AMP + H2O <=> Adenosine + Orthophosphate (R00183, EC 3.1.3.5). Catalysed by 5'/3'-nucleotidase: surE.
GMP => Guanosine. GMP + H2O <=> Guanosine + Orthophosphate (R01227, EC 3.1.3.5). Catalysed by 5'/3'-nucleotidase: surE.
Guanosine <=> Guanine. Guanosine + Orthophosphate <=> Guanine + alpha-D-Ribose 1-phosphate (R02147, EC 2.4.2.15). Catalysed by guanosine phosphorylase: C2R22_16090.
D-Ribose 5-phosphate => 5-Phospho-alpha-D-ribose 1-diphosphate. ATP + D-Ribose 5-phosphate <=> AMP + 5-Phospho-alpha-D-ribose 1-diphosphate (R01049, EC 2.7.6.1). Catalysed by ribose-phosphate pyrophosphokinase: C2R22_19200.
1-(5'-Phosphoribosyl)-5-amino-4-imidazolecarboxamide <=> 5-Amino-4-imidazolecarboxyamide. 1-(5'-Phosphoribosyl)-5-amino-4-imidazolecarboxamide + Diphosphate <=> 5-Amino-4-imidazolecarboxyamide + 5-Phospho-alpha-D-ribose 1-diphosphate (R04378, EC 2.4.2.7). Catalysed by adenine phosphoribosyltransferase: C2R22_01385, C2R22_06905, C2R22_12830.
dAMP <=> dADP. ATP + dAMP <=> ADP + dADP (R01547, EC 2.7.4.3). Catalysed by adenylate kinase: C2R22_14465; adenylate kinase: C2R22_08270.
dAMP <=> Deoxyadenosine. dAMP + H2O <=> Deoxyadenosine + Orthophosphate (R02088, EC 3.1.3.5). Catalysed by 5'/3'-nucleotidase: surE.
AMP <=> Adenine. AMP + Diphosphate <=> Adenine + 5-Phospho-alpha-D-ribose 1-diphosphate (R00190, EC 2.4.2.7). Catalysed by adenine phosphoribosyltransferase: C2R22_01385, C2R22_06905, C2R22_12830.
AMP => Adenine. AMP + Orthophosphate <=> Adenine + D-Ribose 1,5-bisphosphate (R10836, EC 2.4.2.57). Catalysed by AMP phosphorylase: C2R22_06165.
Xanthosine 5'-phosphate => Xanthosine. Xanthosine 5'-phosphate + H2O <=> Xanthosine + Orthophosphate (R02719, EC 3.1.3.5). Catalysed by 5'/3'-nucleotidase: surE.
(S)-Allantoin <=> (R)(-)-Allantoin (R03925, EC 5.1.99.3). Catalysed by allantoin racemase: C2R22_10075.
Urea => HCO3- + Ammonia. Urea + 2 H2O <=> HCO3- + 2 Ammonia (R13420, EC 3.5.1.5). Catalysed by urease subunit alpha: ureC (C2R22_00190); urease subunit gamma: C2R22_00185.
ADP => P1,P4-Bis(5'-adenosyl)tetraphosphate. ADP + ATP <=> Orthophosphate + P1,P4-Bis(5'-adenosyl)tetraphosphate (R00126, EC 2.7.7.53). Catalysed by ATP adenylyltransferase: C2R22_16035.
ATP => 3',5'-Cyclic AMP. ATP <=> 3',5'-Cyclic AMP + Diphosphate (R00089, EC 4.6.1.1). Catalysed by adenylate cyclase, class 2: cyaB (C2R22_10210).
3',5'-Cyclic AMP => AMP. 3',5'-Cyclic AMP + H2O <=> AMP (R00191, EC 3.1.4.53). Catalysed by 3',5'-cyclic-AMP phosphodiesterase: C2R22_06115.
dGTP => dGMP. dGTP + H2O <=> dGMP + Diphosphate (R01855, EC 3.6.1.-). Catalysed by XTP/dITP diphosphohydrolase: C2R22_17500.
dGMP <=> Deoxyguanosine. dGMP + H2O <=> Deoxyguanosine + Orthophosphate (R01968, EC 3.1.3.5). Catalysed by 5'/3'-nucleotidase: surE.
N6-Succino-2-amino-2'-deoxyadenylate => dZMP. N6-Succino-2-amino-2'-deoxyadenylate <=> dZMP + Fumarate (R12851, EC 4.3.2.2). Catalysed by adenylosuccinate lyase: C2R22_07010.
dZDP => dZTP. dZDP + ATP <=> dZTP + ADP (R12853, EC 2.7.4.6). Catalysed by nucleoside-diphosphate kinase: C2R22_12355.
dGTP => Deoxyguanosine. dGTP + H2O <=> Deoxyguanosine + Triphosphate (R01856, EC 3.1.5.1). Catalysed by dGTPase: C2R22_24025.
GTP => 3',5'-Cyclic GMP. GTP <=> 3',5'-Cyclic GMP + Diphosphate (R00434, EC 4.6.1.1). Catalysed by adenylate cyclase, class 2: cyaB.
ITP => IDP. ITP + H2O <=> IDP + Orthophosphate (R00719, EC 3.6.1.73). Catalysed by inosine/xanthosine triphosphatase: C2R22_04780.
IDP <=> ITP. ATP + IDP <=> ADP + ITP (R00722, EC 2.7.4.6). Catalysed by nucleoside-diphosphate kinase: C2R22_12355.
ITP => IMP. ITP + H2O <=> IMP + Diphosphate (R00720, EC 3.6.1.66). Catalysed by XTP/dITP diphosphohydrolase: C2R22_17500.
ADP-ribose => D-Ribose 5-phosphate. ADP-ribose + H2O <=> AMP + D-Ribose 5-phosphate (R01054, EC 3.6.1.13, 3.6.1.-). Catalysed by ADP-ribose diphosphatase: C2R22_18335, C2R22_18080.
alpha-D-Ribose 1-phosphate <=> D-Ribose 5-phosphate (R01057, EC 5.4.2.2, 5.4.2.7). Catalysed by phosphomannomutase / phosphoglucomutase: glmM (C2R22_20720); phosphopentomutase: C2R22_08555.
XTP => Xanthosine 5'-phosphate. XTP + H2O <=> Xanthosine 5'-phosphate + Diphosphate (R02720, EC 3.6.1.66). Catalysed by XTP/dITP diphosphohydrolase: C2R22_17500.
dIDP <=> dITP. ATP + dIDP <=> ADP + dITP (R03530, EC 2.7.4.6). Catalysed by nucleoside-diphosphate kinase: C2R22_12355.
dITP => 2'-Deoxyinosine 5'-phosphate. dITP + H2O <=> 2'-Deoxyinosine 5'-phosphate + Diphosphate (R03531, EC 3.6.1.66). Catalysed by XTP/dITP diphosphohydrolase: C2R22_17500.
3'-AMP => Adenosine. 3'-AMP + H2O <=> Adenosine + Orthophosphate (R01562, EC 3.1.3.6). Catalysed by 5'/3'-nucleotidase: surE.
Guanosine 3'-phosphate => Guanosine. Guanosine 3'-phosphate + H2O <=> Guanosine + Orthophosphate (R02148, EC 3.1.3.6). Catalysed by 5'/3'-nucleotidase: surE.
Adenylyl sulfate => P1,P4-Bis(5'-adenosyl)tetraphosphate. Adenylyl sulfate + ATP <=> Sulfate + P1,P4-Bis(5'-adenosyl)tetraphosphate (R01618, EC 2.7.7.53). Catalysed by ATP adenylyltransferase: C2R22_16035.

## Modules complete in this genome
Adenine ribonucleotide biosynthesis, IMP => ADP,ATP (M00049)
PRPP biosynthesis, ribose-5P => PRPP (M00005)
Pentose bisphosphate pathway (nucleoside degradation), archaea, nucleoside/NMP => 3-PGA/glycerone phosphate (M00968)
